MapMan bin: Solute transport > primary active transport > V-type ATPase complex > peripheral V1 subcomplex > subunit E
Species: Salvia bowleyana
Database: MapMan bin assignment (PLAZA 5.0)
Identifier: 24.1.1.2.5
Parent bin: Solute transport > primary active transport > V-type ATPase complex > peripheral V1 subcomplex

Genes assigned to this bin (2):
- SalBow3G3434
- SalBow6G0216
